Anaerostipes hadrus JCM 17467

Carbohydrate-active enzymes of this genome, by CAZy family (locus or protein name [GenBank protein]).
Taxonomy ID: 649756
Lineage: cellular organisms; Bacteria; Bacillati; Bacillota; Clostridia; Lachnospirales; Lachnospiraceae; Anaerostipes
Glycoside Hydrolases (GH) in 27 proteins; GlycosylTransferases (GT) in 34 proteins; Carbohydrate Esterases (CE) in 5 proteins; Carbohydrate-Binding Modules (CBM) in 6 proteins

GH1 (3): Ahadr17467_08210 (fragment) [BEG59191.1]; Ahadr17467_08200 (fragment) [BEG59190.1]; Ahadr17467_18180 [BEG60188.1]
GH2 (1): Ahadr17467_20040 [BEG60374.1]
GH3 (1): Ahadr17467_21170 [BEG60487.1]
GH4 (2): Ahadr17467_01520 [BEG58522.1]; Ahadr17467_01530 [BEG58523.1]
GH13 (4): Ahadr17467_06300 (GlgX) [BEG59000.1]; Ahadr17467_01140 [BEG58484.1]; Ahadr17467_19320 [BEG60302.1]; Ahadr17467_21830 [BEG60553.1]
GH23 (1): Ahadr17467_14330 [BEG59803.1]
GH25 (2): Ahadr17467_04460 [BEG58816.1]; Ahadr17467_20740 [BEG60444.1]
GH32 (3): Ahadr17467_06030 [BEG58973.1]; Ahadr17467_06050 [BEG58975.1]; Ahadr17467_07210 [BEG59091.1]
GH32+CBM66 (1): Ahadr17467_21220 [BEG60492.1]
GH53+GH53 (2): Ahadr17467_08120 [BEG59182.1]; Ahadr17467_08130 [BEG59183.1]
GH73 (2): Ahadr17467_12690 [BEG59639.1]; Ahadr17467_20560 [BEG60426.1]
GH77 (1): Ahadr17467_04940 (MalQ) [BEG58864.1]
GH190 (1): Ahadr17467_21940 (fragment) [BEG60564.1]
GHnc (1): Ahadr17467_05500 (fragment) [BEG58920.1]
GT2 (13): Ahadr17467_10990 [BEG59469.1]; Ahadr17467_05370 [BEG58907.1]; Ahadr17467_05360 [BEG58906.1]; Ahadr17467_05700 [BEG58940.1]; Ahadr17467_05260 [BEG58896.1]; Ahadr17467_07040 [BEG59074.1]; Ahadr17467_07000 [BEG59070.1]; Ahadr17467_05560 [BEG58926.1]; Ahadr17467_05570 [BEG58927.1]; Ahadr17467_05620 [BEG58932.1]; Ahadr17467_12180 (RfbN) [BEG59588.1]; Ahadr17467_26070 [BEG60977.1]; Ahadr17467_24680 [BEG60838.1]
GT4 (7): Ahadr17467_06960 (PelF) [BEG59066.1]; Ahadr17467_06720 [BEG59042.1]; Ahadr17467_05340 [BEG58904.1]; Ahadr17467_05330 [BEG58903.1]; Ahadr17467_06990 [BEG59069.1]; Ahadr17467_06740 [BEG59044.1]; Ahadr17467_06730 [BEG59043.1]
GT5 (2): Ahadr17467_09560 (Glga_1) [BEG59326.1]; Ahadr17467_19340 (Glga_2) [BEG60304.1]
GT28 (1): Ahadr17467_26440 [BEG61014.1]
GT35 (2): Ahadr17467_18940 [BEG60264.1]; Ahadr17467_19330 [BEG60303.1]
GT51 (2): Ahadr17467_00350 [BEG58405.1]; Ahadr17467_07940 [BEG59164.1]
GT113 (1): Ahadr17467_05380 (WbbI) [BEG58908.1]
GT119 (3): Ahadr17467_16800 [BEG60050.1]; Ahadr17467_19160 (RodA) [BEG60286.1]; Ahadr17467_17310 (SpovE) [BEG60101.1]
GT125 (2): Ahadr17467_05540 [BEG58924.1]; Ahadr17467_05390 [BEG58909.1]
GTnc (1): Ahadr17467_06790 [BEG59049.1]
CE4 (4): Ahadr17467_02290 [BEG58599.1]; Ahadr17467_07770 (PdaB) [BEG59147.1]; Ahadr17467_07840 [BEG59154.1]; Ahadr17467_26400 (PdaA) [BEG61010.1]
CE9 (1): Ahadr17467_07760 (NagA) [BEG59146.1]
CBM48+GH13 (2): Ahadr17467_19370 (Glgb_1) [BEG60307.1]; Ahadr17467_23420 (Glgb_2) [BEG60712.1]
CBM50 (2): Ahadr17467_02190 [BEG58589.1]; Ahadr17467_26330 [BEG61003.1]
CBM50+CBM50 (1): Ahadr17467_19630 [BEG60333.1]